Nucleotide Excision Repair

Organism: Saccharomyces cerevisiae
Source: Reactome R-SCE-5696398; GO: nucleotide-excision repair (GO:0006289)

Inferred computationally, by protein orthology, from the curated human pathway; names of forms and residue numbers follow that pathway's proteins.

PMID: 24954209, 19023283, 14599765, 10583946, 11900249, 23906714

Part of: DNA Repair
Contains the pathways:
- Transcription-Coupled Nucleotide Excision Repair (TC-NER)

Participating genes (sub-pathways included) (47): BYE1, CCL1, CPR6, DLS1, DPB2, DPB3, DPB4, DST1, HRT1, ISY1, KIN28, POL2, POL30, PRP19, RAD1, RAD14, RAD2, RAD26, RAD28, RAD3, RFA2, RFC1, RFC2, RFC3, RFC4, RFC5, RPB10, RPB11, RPB2, RPB3, RPB4, RPB5, RPB7, RPB8, RPB9, RPC10, RPO21, RPO26, SSL1, SSL2, SYF1, TFB1, TFB2, TFB3, TFB4, TFB5, UBP15